MapMan bin: Protein homeostasis > proteolysis > metallopeptidase activities > carboxypeptidase activities > M28-class carboxypeptidase
Species: Oryza sativa Kitaake
Database: MapMan bin assignment (PLAZA 5.0)
Identifier: 19.4.5.7.3
Parent bin: Protein homeostasis > proteolysis > metallopeptidase activities > carboxypeptidase activities

Genes assigned to this bin (6):
OsKitaake01g319000, OsKitaake01g319100, OsKitaake01g321200, OsKitaake03g369300, OsKitaake04g198600, OsKitaake07g107100
